Pathway: Glycosaminoglycan biosynthesis - chondroitin sulfate / dermatan sulfate - Nesoenas mayeri (pink pigeon)
KEGG pathway nmay00532
Organism: Nesoenas mayeri (pink pigeon)
Derived from the reference map by orthology, which does not show that the pathway is active here.
Only part of this genome's gene assignments is listed here.
Class: Metabolism > Glycan biosynthesis and metabolism

Glycosaminoglycans (GAGs) are linear polysaccharide chains consisting of repeating disaccharide units and form proteglycans by covalently attaching to their core proteins. Chondroitin sulfate (CS) is a glycosaminoglycan with the disaccharide unit of beta-D-galactosamine (GalNAc) and beta-D-glucuronic acid (GlcA), and often modified with ester-linked sulfate at certain positions. Dermatan sulfate (DS) is a modified form of CS, in which a portion of D-glucuronate residues is epimerized to L-iduronates (IdoA). CS and DS are linked to serine residues in core proteins via a linkage tetrasaccharide formed by the transfer of xylose and three more residues. The assembly process of CS is initiated by transferring GalNAc residue to the linkage tetrasaccharide. The polymerization is catalyzed by bifunctional enzymes (chondroitin synthases) possessing both beta 1,3 glucuronosyltransferase and beta 1,4 N-acetylgalactosaminyltransferase activities. Chondroitin polymerization also requires the action of the chondroitin polymerizing factor. There are various O-sulfation patterns in CS and DS, where 4-O sulfation and 6-O sulfation of GalNAc and 2-O-sulfation of the uronic acids (GlcA / IdoA) are mainly found.

## Glycosaminoglycan biosynthesis, chondroitin sulfate backbone (module M00058, complete in this genome)
1. (Gal)2 (GlcA)1 (Xyl)1 (Ser)1 => (Gal)2 (GalNAc)1 (GlcA)1 (Xyl)1 (Ser)1. Reaction R05929.
2. (Gal)2 (GalNAc)1 (GlcA)1 (Xyl)1 (Ser)1 => (Gal)2 (GalNAc)1 (GlcA)2 (Xyl)1 (Ser)1. UDP-D-glucuronate + G00158 <=> UDP + G00159 (R05931, EC 2.4.1.226). Catalysed by chondroitin polymerizing factor: CHPF (308042106).
3. (Gal)2 (GalNAc)1 (GlcA)2 (Xyl)1 (Ser)1 => (Gal)2 (GalNAc)2 (GlcA)2 (Xyl)1 (Ser)1. UDP-N-acetyl-D-galactosamine + G00159 <=> UDP + G00160 (R05932, EC 2.4.1.175). Catalysed by chondroitin polymerizing factor: CHPF.

## Further reactions
- (Xyl)1 (Ser)1 => (Gal)1 (Xyl)1 (Ser)1. UDP-D-galactose + G00154 <=> UDP + G00155 (R05926, EC 2.4.1.133). Catalysed by xylosylprotein 4-beta-galactosyltransferase: B4GALT7 (308045715).
- Chondroitin <=> Dermatan (R04104, EC 5.1.3.19). Catalysed by chondroitin-glucuronate 5-epimerase: DSEL (308038198).

## Other genes on the map
- CHST11 (308039385): chondroitin 4-sulfotransferase 11 [K01017; EC 2.8.2.5]
- CHST7 (308053254): chondroitin 6-sulfotransferase 7 [K04743; EC 2.8.2.17]
- CHST13 (308044219): chondroitin 4-sulfotransferase 13 [K07779; EC 2.8.2.5]
- CHST14 (308041380): dermatan 4-sulfotransferase 1 [K08105; EC 2.8.2.35]

## Modules complete in this genome
- Glycosaminoglycan biosynthesis, chondroitin sulfate backbone (M00058)
